Organism: Mus musculus
Source: Rat Genome Database disease ontology annotations
Evidence codes: ISO sequence orthology

Genes annotated directly (1):
- Slc30a9 (solute carrier family 30 (zinc transporter), member 9): ISO from OMIM; ISO from ClinVar PMID:25741868

Disease: Birk-Landau-Perez Syndrome
Identifier: DOID:9007774
Synonyms: BILAPES; PSYCHOMOTOR REGRESSION-OCULOMOTOR APRAXIA-MOVEMENT DISORDER-NEPHROPATHY SYNDROME; SLC30A9-RELATED DISORDER
Parent terms: is a syndrome; is a Multiple Abnormalities
